MapMan bin: RNA processing > pre-RNA group-I/-II intron splicing > CFM-type RNA splicing factor activities > mitochondrial CFM-type RNA splicing factor activities
Species: Solanum tuberosum
Database: MapMan bin assignment (Mercator4 v7, UniTato)
Identifier: 15.2.4.1
Parent bin: RNA processing > pre-RNA group-I/-II intron splicing > CFM-type RNA splicing factor activities
Child terms with annotated genes: RNA processing > pre-RNA group-I/-II intron splicing > CFM-type RNA splicing factor activities > mitochondrial CFM-type RNA splicing factor activities > RNA splicing factor *(mCSF1/2) (2); RNA processing > pre-RNA group-I/-II intron splicing > CFM-type RNA splicing factor activities > mitochondrial CFM-type RNA splicing factor activities > RNA splicing factor *(CFM9) (1); RNA processing > pre-RNA group-I/-II intron splicing > CFM-type RNA splicing factor activities > mitochondrial CFM-type RNA splicing factor activities > RNA splicing factor *(CFM6/7) (4)

RNA processing > pre-RNA group-I/-II intron splicing > CFM-type RNA splicing factor activities > mitochondrial CFM-type RNA splicing factor activities > RNA splicing factor *(mCSF1/2) (2):
- Soltu.DM.01G032680
- Soltu.DM.07G026170

RNA processing > pre-RNA group-I/-II intron splicing > CFM-type RNA splicing factor activities > mitochondrial CFM-type RNA splicing factor activities > RNA splicing factor *(CFM9) (1):
Soltu.DM.07G015910

RNA processing > pre-RNA group-I/-II intron splicing > CFM-type RNA splicing factor activities > mitochondrial CFM-type RNA splicing factor activities > RNA splicing factor *(CFM6/7) (4):
- Soltu.DM.01G044320
- Soltu.DM.06G033260
- Soltu.DM.09G008220
- Soltu.DM.12G030110
